D-ribose degradation in Kitasatospora viridis

Class: Carbohydrate metabolism. Proteins placed by automatic annotation (unreviewed entries).

Sub-pathway: D-ribose 5-phosphate from beta-D-ribopyranose
Step 2 of 2: ribokinase (EC 2.7.1.15). Genes: rbsK (FHX73_11946, A0A561UCU1)
  D-ribose + ATP = D-ribose 5-phosphate + ADP + H(+) [RHEA:13697]
